One subsystem of Aliivibrio_sp__A10_bc56__testmultiplegenomes_RAST_fbamodel_SEED_model (TheMEMOLab/SalmonMicrobialGenomeAtlas_SMGA), a genome-scale metabolic model of Aliivibrio sp.: 21 reactions and 24 genes.
The model file names no subsystems; reactions are grouped by the subsystem or pathway that their identifiers have in BiGG, VMH, KEGG or MetaCyc, so a group may be only a fragment of its pathway.

1. phosphoenolpyruvate D arabinose 5 phosphate C 1 carboxyvinyltransferase phosphate hydrolysing 2 carboxy 2 oxoethyl forming, EC 2.5.1.55, 4.1.2.16
   H2O + Phosphoenolpyruvate + D-Arabinose5-phosphate => Phosphate + 3-Deoxy-D-manno-octulosonate8-phosphate  (cytosol_0)
   Genes: Aliivibrio_sp._A10_bc56__testmultiplegenomes.RAST.CDS.1851

2. 3-Deoxy-D-manno-octulosonate-8-phosphate 8-phosphohydrolase, EC 3.1.3.45
   H2O + 3-Deoxy-D-manno-octulosonate8-phosphate => Phosphate + KDO  (cytosol_0)
   Genes: Aliivibrio_sp._A10_bc56__testmultiplegenomes.RAST.CDS.666

3. CTP:3-deoxy-D-manno-octulosonate cytidylyltransferase, EC 2.7.7.38
   CTP + KDO => PPi + H+ + CMP-KDO  (cytosol_0)
   Genes: Aliivibrio_sp._A10_bc56__testmultiplegenomes.RAST.CDS.3141

4. CMP 3 deoxy D manno oct 2 ulosonate KDO lipid IVA 3 deoxy D manno oct 2 ulosonate transferase, EC 2.4.99.13
   CMP-KDO + KDO-lipid IV(A) <=> CMP + H+ + kdo2-lipid iva  (cytosol_0)
   Genes: Aliivibrio_sp._A10_bc56__testmultiplegenomes.RAST.CDS.1199

5. Endotoxin Synthesis (lauroyl transferase), EC 2.3.1.-, 2.3.1.241
   kdo2-lipid iva + Dodecanoyl-ACP => Lauroyl-KDO2-lipid IV(A) + ACP  (cytosol_0)
   Genes: Aliivibrio_sp._A10_bc56__testmultiplegenomes.RAST.CDS.3551 or Aliivibrio_sp._A10_bc56__testmultiplegenomes.RAST.CDS.1183

6. Endotoxin Synthesis (myristoyl transferase), EC 2.3.1.-
   Lauroyl-KDO2-lipid IV(A) + Myristoyl-ACP => kdo2-lipid a + ACP  (cytosol_0)
   Genes: Aliivibrio_sp._A10_bc56__testmultiplegenomes.RAST.CDS.291

7. CMP 3 deoxy D manno oct 2 ulosonate lipid IVA 3 deoxy D manno oct 2 ulosonate transferase, EC 2.4.99.12
   CMP-KDO + Lipid IV(A) <=> CMP + H+ + KDO-lipid IV(A)  (cytosol_0)
   Genes: Aliivibrio_sp._A10_bc56__testmultiplegenomes.RAST.CDS.1199

8. ATP KDO lipid IVA 3 deoxy alpha D manno oct 2 ulopyranose 4 phosphotransferase, EC 2.7.1.166
   ATP + KDO-lipid IV(A) => ADP + H+ + 4-O-Phospho-alpha-Kdo-(2->6)-lipid IVA  (cytosol_0)
   Genes: Aliivibrio_sp._A10_bc56__testmultiplegenomes.RAST.CDS.1198

9. D glycero beta D manno heptose 7 phosphate aldose ketose isomerase, EC 5.3.1.28
   Sedoheptulose7-phosphate <=> D-Glycero-D-manno-heptose7-phosphate  (cytosol_0)
   Genes: Aliivibrio_sp._A10_bc56__testmultiplegenomes.RAST.CDS.436

10. ATP D glycero beta D manno heptose 7 phosphate 1 phosphotransferase, EC 2.7.1.167
   ATP + D-Glycero-D-manno-heptose7-phosphate => ADP + H+ + D-Glycero-D-manno-heptose1-7-bisphosphate  (cytosol_0)
   Genes: Aliivibrio_sp._A10_bc56__testmultiplegenomes.RAST.CDS.723 or Aliivibrio_sp._A10_bc56__testmultiplegenomes.RAST.CDS.723

11. D glycero beta D manno heptose 1 7 bisphosphate 7 phosphohydrolase, EC 3.1.3.82
   H2O + D-Glycero-D-manno-heptose1-7-bisphosphate => Phosphate + D-Glycero-D-manno-heptose1-phosphate  (cytosol_0)
   Genes: Aliivibrio_sp._A10_bc56__testmultiplegenomes.RAST.CDS.1753

12. ATP D glycero beta D manno heptose 1 phosphate adenylyltransferase, EC 2.7.7.70
   ATP + D-Glycero-D-manno-heptose1-phosphate => PPi + ADP-D-glycero-D-manno-heptose  (cytosol_0)
   Genes: Aliivibrio_sp._A10_bc56__testmultiplegenomes.RAST.CDS.723 or Aliivibrio_sp._A10_bc56__testmultiplegenomes.RAST.CDS.723

13. ADP-D-glycero-D-manno-heptose 6-epimerase, EC 5.1.3.20
   ADP-D-glycero-D-manno-heptose <=> ADP-L-glycero-D-manno-heptose  (cytosol_0)
   Genes: Aliivibrio_sp._A10_bc56__testmultiplegenomes.RAST.CDS.1204

14. 3 Hydroxytetradecanoly acyl carrier protein UDP N acetyl glucosamine 3 O 3 hydroxytetradecanoyltransferase, EC 2.3.1.129
   UDP-N-acetylglucosamine + H+ + HMA => UDP-3-O-(beta-hydroxymyristoyl)-N-acetylglucosamine + ACP  (cytosol_0)
   Genes: Aliivibrio_sp._A10_bc56__testmultiplegenomes.RAST.CDS.454 or (Aliivibrio_sp._A10_bc56__testmultiplegenomes.RAST.CDS.1924 or Aliivibrio_sp._A10_bc56__testmultiplegenomes.RAST.CDS.1925 or Aliivibrio_sp._A10_bc56__testmultiplegenomes.RAST.CDS.228)

15. UDP 3 O 3R 3 hydroxymyristoyl N acetylglucosamine amidohydrolase, EC 3.5.1.108
   H2O + UDP-3-O-(beta-hydroxymyristoyl)-N-acetylglucosamine <=> Acetate + UDP-3-O-(beta-hydroxymyristoyl)-D-glucosamine  (cytosol_0)
   Genes: Aliivibrio_sp._A10_bc56__testmultiplegenomes.RAST.CDS.1455 or Aliivibrio_sp._A10_bc56__testmultiplegenomes.RAST.CDS.1454

16. 3R 3 hydroxymyristoyl acyl carrier protein UDP 3 O 3R 3 hydroxymyristoyl alpha D glucosamine N acetyltransferase, EC 2.3.1.191
   UDP-3-O-(beta-hydroxymyristoyl)-D-glucosamine + HMA => UDP-2,3-bis(3-hydroxytetradecanoyl)glucosamine + ACP  (cytosol_0)
   Genes: Aliivibrio_sp._A10_bc56__testmultiplegenomes.RAST.CDS.2719 or Aliivibrio_sp._A10_bc56__testmultiplegenomes.RAST.CDS.456

17. UDP 2 3 bis3 hydroxytetradecanoylglucosamine 2 3 bis 3 hydroxytetradecanoyl alpha D glucosaminyl 1 phosphate 2 3 bis3 hydroxytetradecanoyl glucosaminyltransferase, EC 2.4.1.182
   UDP-2,3-bis(3-hydroxytetradecanoyl)glucosamine + Lipid X <=> UDP + Lipid A disaccharide  (cytosol_0)
   Genes: Aliivibrio_sp._A10_bc56__testmultiplegenomes.RAST.CDS.453

18. ATP 2 3 2 3 tetrakis3 hydroxytetradecanoyl D glucosaminyl beta D 1 6 glucosaminyl alpha phosphate 4 O phosphotransferase, EC 2.7.1.130
   ATP + Lipid A disaccharide => ADP + H+ + Lipid IV(A)  (cytosol_0)
   Genes: Aliivibrio_sp._A10_bc56__testmultiplegenomes.RAST.CDS.3139

19. UDP 2 3 bis3R 3 hydroxymyristoyl alpha D glucosamine 2 3 bis3R 3 hydroxymyristoyl beta D glucosaminyl 1 phosphate phosphohydrolase, EC 3.6.1.54
   H2O + UDP-2,3-bis(3-hydroxytetradecanoyl)glucosamine => 2 H+ + UMP + Lipid X  (cytosol_0)
   Genes: Aliivibrio_sp._A10_bc56__testmultiplegenomes.RAST.CDS.88

20. GTP D glycero alpha D manno heptose 1 phosphate guanylyltransferase, EC 2.7.7.71
   GTP + 1-O-phosphonato-D-glycero-alpha-D-manno-heptopyranose <=> PPi + GDP-D-alpha-D-heptose  (cytosol_0)
   Genes: Aliivibrio_sp._A10_bc56__testmultiplegenomes.RAST.CDS.1223

21. D-glycero-alpha-D-manno-heptose 7-phosphate aldose-ketose-isomerase, EC 5.3.1.28
   Sedoheptulose7-phosphate <=> (5R)-5-[(1R)-1-hydroxy-2-(phosphonatooxy)ethyl]-alpha-D-lyxopyranose  (cytosol_0)
   Genes: Aliivibrio_sp._A10_bc56__testmultiplegenomes.RAST.CDS.436

Subsystem: Lipopolysaccharide biosynthesis